DTMP biosynthesis via salvage pathway in Methylobacterium soli

Class: Pyrimidine metabolism. Proteins placed by automatic annotation (unreviewed entries).

Sub-pathway: dTMP from thymine
Step 1 of 2: thymidine phosphorylase (EC 2.4.2.4); pyrimidine-nucleoside phosphorylase (EC 2.4.2.2). Genes: deoA (F6X53_09690, A0A6L3SZG7)
  thymidine + phosphate = 2-deoxy-alpha-D-ribose 1-phosphate + thymine [RHEA:16037]
